(R)-pantothenate biosynthesis in Peteryoungia glycinendophytica

Class: Cofactor biosynthesis. Proteins placed by automatic annotation (unreviewed entries).

Sub-pathway: (R)-pantoate from 3-methyl-2-oxobutanoate
Step 1 of 2: 3-methyl-2-oxobutanoate hydroxymethyltransferase (EC 2.1.2.11). Genes: panB (FJQ55_11690, A0A504URM0)
  (6R)-5,10-methylene-5,6,7,8-tetrahydrofolate + 3-methyl-2-oxobutanoate + H2O = 2-dehydropantoate + (6S)-5,6,7,8-tetrahydrofolate [RHEA:11824]

Sub-pathway: (R)-pantothenate from (R)-pantoate and beta-alanine
Step 1 of 1: pantoate--beta-alanine ligase (AMP-forming) (EC 6.3.2.1). Genes: panC (FJQ55_11685, A0A504UL49)
  (R)-pantoate + beta-alanine + ATP = (R)-pantothenate + AMP + diphosphate + H(+) [RHEA:10912]
